EMBL GEMs Chloroflexus aurantiacus J 10 fl: Mannan Metabolism
Organism: Chloroflexus aurantiacus J 10 fl
3 reactions and 1 gene.
The model file names no subsystems; reactions are grouped by the subsystem or pathway that their identifiers have in BiGG, VMH, KEGG or MetaCyc, so a group may be only a fragment of its pathway.

1. Mannase (MANA3)
   H2O + Mannotetraose => D-Mannose + Mannotriose (beta-1,4)  (cytosol)
   Genes: YP_001637129.1

2. Mannase (MANA2)
   H2O + Mannotriose (beta-1,4) => D-Mannose + Mannobiose (beta-1,4)  (cytosol)
   Genes: YP_001637129.1

3. Mannase (MANA1)
   H2O + Mannobiose (beta-1,4) => 2 D-Mannose  (cytosol)
   Genes: YP_001637129.1